A KEGG organism pathway
Organism: Sphaerochaeta associata (Prokaryotes > Bacteria > Spirochaetota > Sphaerochaeta)
The steps and any description are KEGG's general ones. This genome's genes are matched to them by orthology.

Genes
MUG09_10630: serine O-acetyltransferase [K00640; EC 2.3.1.30]

Name of this pathway: Exopolysaccharide biosynthesis - Sphaerochaeta associata
KEGG pathway sass00543
Class: Metabolism > Glycan biosynthesis and metabolism

Extracellular polysaccharides or exopolysaccharides (EPS) are diverse macromolecules synthesized by microorganisms and secreted into the surrounding environment. Major parts of biofilms for bacterial communities are formed by exopolysaccharides, such as colonic acid, alginate, Psl polysaccharide, poly-N-acetyl-glucosamine and vibrio polysaccharide. Other examples of EPSs include amylovoran and stewartan in plant-pathogenic bacteria, as well as industrially used xanthan.
